Organism: Lyngbya aestuarii BL J. Proteins placed by automatic annotation (unreviewed entries).

Member: glycine hydroxymethyltransferase (EC 2.1.2.1). Genes: glyA (M595_0891, U7QMK7)
  (6R)-5,10-methylene-5,6,7,8-tetrahydrofolate + glycine + H2O = (6S)-5,6,7,8-tetrahydrofolate + L-serine [RHEA:15481]
Member: methylenetetrahydrofolate reductase (NADH) (EC 1.5.1.54); methylenetetrahydrofolate reductase [NAD(P)H] (EC 1.5.1.20). Genes: M595_2140 (U7QLK2)
  (6S)-5-methyl-5,6,7,8-tetrahydrofolate + NAD(+) = (6R)-5,10-methylene-5,6,7,8-tetrahydrofolate + NADH + H(+) [RHEA:19821]
Member: methenyltetrahydrofolate cyclohydrolase (EC 3.5.4.9); methylenetetrahydrofolate dehydrogenase (NADP(+)) (EC 1.5.1.5). Genes: folD (M595_4620, U7QEG6)
  (6R)-5,10-methenyltetrahydrofolate + H2O = (6R)-10-formyltetrahydrofolate + H(+) [RHEA:23700]
  (6R)-5,10-methylene-5,6,7,8-tetrahydrofolate + NADP(+) = (6R)-5,10-methenyltetrahydrofolate + NADPH [RHEA:22812]

Pathway: tetrahydrofolate interconversion (one-carbon metabolism) in Lyngbya aestuarii BL J.
